# Photosynthesis > photophosphorylation > ATP synthase complex > peripheral CF1 subcomplex > subunit epsilon

Organism: Brachypodium distachyon
Source: MapMan bin assignment (PLAZA 5.0)

Genes assigned to this bin (5):
- Bradi1g39203
- Bradi2g13091
- Bradi2g20973
- Bradi3g27285
- Bradi5g05675

Identifier: 1.1.9.2.5
Parent bin: Photosynthesis > photophosphorylation > ATP synthase complex > peripheral CF1 subcomplex
